Organism: Spirodela polyrhiza
Source: MapMan bin assignment (PLAZA 5.0)

Component SGF11 (1):
Spipo0G0082800

Component UBP22 (2):
Spipo10G0053300, Spipo5G0010400

Component SUS1/ENY2 (1):
Spipo7G0046300

MapMan bin: RNA biosynthesis > RNA polymerase II-dependent transcription > transcription co-activation > SAGA complex > DUB histone deubiquitinating module
Identifier: 15.3.4.3.2
Parent bin: RNA biosynthesis > RNA polymerase II-dependent transcription > transcription co-activation > SAGA complex
Child terms with annotated genes: RNA biosynthesis > RNA polymerase II-dependent transcription > transcription co-activation > SAGA complex > DUB histone deubiquitinating module > component SGF11 (1); RNA biosynthesis > RNA polymerase II-dependent transcription > transcription co-activation > SAGA complex > DUB histone deubiquitinating module > component UBP22 (2); RNA biosynthesis > RNA polymerase II-dependent transcription > transcription co-activation > SAGA complex > DUB histone deubiquitinating module > component SUS1/ENY2 (1)
